Fructan biosynthesis

Organism: Pinus taeda
Source: Plant Reactome R-PTA-1119360; GO: fructan biosynthetic process (GO:0010146)

Inferred computationally, by protein orthology, from the curated rice pathway; names of forms and residue numbers follow that pathway's proteins.

Part of: Carbohydrate metabolism

Steps:

Reaction 1: sucrose+sucrose->1-kestotriose+beta-D-glucose
Inputs: 2 Suc
Outputs: 1-kestotriose + beta-D-glucose
Compartment: cytosol
Enzyme or catalyst: Homologues of glycosyl hydrolases (LOC_OS02G01590.1), sucrose 1F-fructosyltransferase activity (EC 2.4.1.99)
Where:
  Suc = sucrose
  1-kestotriose = 1-kestose
  beta-D-glucose = D-glucopyranose
  Homologues of glycosyl hydrolases (LOC_OS02G01590.1) = any of PITA_000021785-RA, PITA_000021788-RA

Members (2): PITA_000021785-RA, PITA_000021788-RA